Organism: Bombus impatiens. Proteins placed by automatic annotation (unreviewed entries).

Member: tetrahydrofolate synthase (EC 6.3.2.17). Genes: LOC100749535 (A0A6P3UWZ3)
  (6S)-5,6,7,8-tetrahydrofolyl-(gamma-L-Glu)(n) + L-glutamate + ATP = (6S)-5,6,7,8-tetrahydrofolyl-(gamma-L-Glu)(n+1) + ADP + phosphate + H(+) [RHEA:10580]

Pathway: tetrahydrofolylpolyglutamate biosynthesis (cofactor biosynthesis) in Bombus impatiens.
